Tyrosine metabolism in Clostridiales incertae sedis nov ERR2221277
Subsystem of AGORA2 Clostridiales incertae sedis nov ERR2221277, a genome-scale metabolic model of Clostridiales incertae sedis nov ERR2221277, version 2.01. It holds 5 reactions and 33 genes.

1. 2-iminoacetate synthase
   S-Adenosyl-L-methionine + NADPH + L-tyrosine <=> 5-Deoxyadenosine + H+ + Iminoglycine + L-methionine + NADP+ + p-Cresol  (cytosol)
   Genes: Clostridiales_incertae_sedis_nov_ERR2221277.RAST.CDS.485

2. Fumarylacetoacetase, EC 3.7.1.2
   4-fumarylacetoacetate(2-) + H2O => Acetoacetate + Fumarate + H+  (cytosol)
   Genes: (Clostridiales_incertae_sedis_nov_ERR2221277.RAST.CDS.838 or Clostridiales_incertae_sedis_nov_ERR2221277.RAST.CDS.4144) or Clostridiales_incertae_sedis_nov_ERR2221277.RAST.CDS.811

3. prephenate dehydrogenase, EC 1.3.1.12
   NAD+ + Prephenate => 3-(4-hydroxyphenyl)pyruvate + CO2 + NADH  (cytosol)
   Genes: Clostridiales_incertae_sedis_nov_ERR2221277.RAST.CDS.2512 or Clostridiales_incertae_sedis_nov_ERR2221277.RAST.CDS.2510

4. Tyrosine Transaminase, EC 2.6.1.1, 2.6.1.5, 2.6.1.57, 2.6.1.9
   2-Oxoglutarate + L-tyrosine <=> 3-(4-hydroxyphenyl)pyruvate + L-glutamate  (cytosol)
   Genes: (Clostridiales_incertae_sedis_nov_ERR2221277.RAST.CDS.3096 or Clostridiales_incertae_sedis_nov_ERR2221277.RAST.CDS.2592 or Clostridiales_incertae_sedis_nov_ERR2221277.RAST.CDS.202 or Clostridiales_incertae_sedis_nov_ERR2221277.RAST.CDS.3407 or Clostridiales_incertae_sedis_nov_ERR2221277.RAST.CDS.472) or (Clostridiales_incertae_sedis_nov_ERR2221277.RAST.CDS.472 or Clostridiales_incertae_sedis_nov_ERR2221277.RAST.CDS.3407 or Clostridiales_incertae_sedis_nov_ERR2221277.RAST.CDS.3096 or Clostridiales_incertae_sedis_nov_ERR2221277.RAST.CDS.2592 or Clostridiales_incertae_sedis_nov_ERR2221277.RAST.CDS.202) or (Clostridiales_incertae_sedis_nov_ERR2221277.RAST.CDS.2659 or Clostridiales_incertae_sedis_nov_ERR2221277.RAST.CDS.3569 or Clostridiales_incertae_sedis_nov_ERR2221277.RAST.CDS.2600) or (Clostridiales_incertae_sedis_nov_ERR2221277.RAST.CDS.2592 or Clostridiales_incertae_sedis_nov_ERR2221277.RAST.CDS.197 or Clostridiales_incertae_sedis_nov_ERR2221277.RAST.CDS.3407 or Clostridiales_incertae_sedis_nov_ERR2221277.RAST.CDS.2693 or Clostridiales_incertae_sedis_nov_ERR2221277.RAST.CDS.4060 or Clostridiales_incertae_sedis_nov_ERR2221277.RAST.CDS.1531 or Clostridiales_incertae_sedis_nov_ERR2221277.RAST.CDS.3350 or Clostridiales_incertae_sedis_nov_ERR2221277.RAST.CDS.202 or Clostridiales_incertae_sedis_nov_ERR2221277.RAST.CDS.472 or Clostridiales_incertae_sedis_nov_ERR2221277.RAST.CDS.4141 or Clostridiales_incertae_sedis_nov_ERR2221277.RAST.CDS.1583 or Clostridiales_incertae_sedis_nov_ERR2221277.RAST.CDS.3834 or Clostridiales_incertae_sedis_nov_ERR2221277.RAST.CDS.1155 or Clostridiales_incertae_sedis_nov_ERR2221277.RAST.CDS.775 or Clostridiales_incertae_sedis_nov_ERR2221277.RAST.CDS.1096 or Clostridiales_incertae_sedis_nov_ERR2221277.RAST.CDS.56 or Clostridiales_incertae_sedis_nov_ERR2221277.RAST.CDS.249 or Clostridiales_incertae_sedis_nov_ERR2221277.RAST.CDS.4107 or Clostridiales_incertae_sedis_nov_ERR2221277.RAST.CDS.309 or Clostridiales_incertae_sedis_nov_ERR2221277.RAST.CDS.3096 or Clostridiales_incertae_sedis_nov_ERR2221277.RAST.CDS.1582 or Clostridiales_incertae_sedis_nov_ERR2221277.RAST.CDS.888 or Clostridiales_incertae_sedis_nov_ERR2221277.RAST.CDS.1191 or Clostridiales_incertae_sedis_nov_ERR2221277.RAST.CDS.1533)

5. PrephenateNADP+ oxidoreductase(decarboxylating), EC 1.3.1.13
   NADP+ + Prephenate => 3-(4-hydroxyphenyl)pyruvate + CO2 + NADPH  (cytosol)
   Genes: Clostridiales_incertae_sedis_nov_ERR2221277.RAST.CDS.2512